MapMan bin: Protein biosynthesis > organelle machinery > plastidial ribosome > small ribosomal subunit proteome > component psRPS20
Species: Chlamydomonas reinhardtii
Database: MapMan bin assignment (PLAZA 5.0)
Identifier: 17.7.2.2.20
Parent bin: Protein biosynthesis > organelle machinery > plastidial ribosome > small ribosomal subunit proteome

Genes assigned to this bin (1):
- CHLRE_12g494750v5 (uncharacterized protein)
